Molybdopterin biosynthesis in Glaucidium brasilianum

Class: Cofactor biosynthesis. Proteins placed by automatic annotation (unreviewed entries).

Member: molybdopterin molybdotransferase (EC 2.10.1.1); molybdopterin adenylyltransferase (EC 2.7.7.75). Genes: Gphn (GLABRA_R11398, A0A7L0S5H4)
  adenylyl-molybdopterin + molybdate = Mo-molybdopterin + AMP + H(+) [RHEA:35047]
  molybdopterin + ATP + H(+) = adenylyl-molybdopterin + diphosphate [RHEA:31331]
Other members. Genes: Mocs2_1 (GLABRA_R15223, A0A7L0RVV9), Mocs1_0 (GLABRA_R08446, A0A7L0S3F7)
